Protein pupylation in Frankia torreyi

Class: Protein modification. Proteins placed by automatic annotation (unreviewed entries).

Other members. Genes: pafA (FF36_02582, A0A0D8BGP5)
